Organism: Rodentibacter genomosp. 2. Proteins placed by automatic annotation (unreviewed entries).

Sub-pathway: L-serine from 3-phospho-D-glycerate
Step 1 of 3: phosphoglycerate dehydrogenase (EC 1.1.1.95); 2-oxoglutarate reductase (EC 1.1.1.399). Genes: BKK55_04595 (A0A1V3JM11)
  (2R)-3-phosphoglycerate + NAD(+) = 3-phosphooxypyruvate + NADH + H(+) [RHEA:12641]
  (R)-2-hydroxyglutarate + NAD(+) = 2-oxoglutarate + NADH + H(+) [RHEA:49612]
Step 2 of 3: phosphoserine transaminase (EC 2.6.1.52). Genes: serC (BKK55_03550, A0A1V3JM91)
  O-phospho-L-serine + 2-oxoglutarate = 3-phosphooxypyruvate + L-glutamate [RHEA:14329]
  4-(phosphooxy)-L-threonine + 2-oxoglutarate = (R)-3-hydroxy-2-oxo-4-phosphooxybutanoate + L-glutamate [RHEA:16573]
Step 3 of 3: phosphoserine phosphatase (EC 3.1.3.3). Genes: BKK55_01970 (A0A1V3JP28)
  O-phospho-D-serine + H2O = D-serine + phosphate [RHEA:24873]
  O-phospho-L-serine + H2O = L-serine + phosphate [RHEA:21208]

Pathway: L-serine biosynthesis (amino-acid biosynthesis) in Rodentibacter genomosp. 2.
